# Moraxella bovis SAM57868

Carbohydrate-active enzymes of this genome, by CAZy family (locus or protein name [GenBank protein]).
Taxonomy ID: 476
Lineage: cellular organisms; Bacteria; Pseudomonadati; Pseudomonadota; Gammaproteobacteria; Moraxellales; Moraxellaceae; Moraxella
Glycoside Hydrolases (GH) in 9 proteins; GlycosylTransferases (GT) in 18 proteins; Carbohydrate Esterases (CE) in 1 proteins; Carbohydrate-Binding Modules (CBM) in 8 proteins

GH3
  LP122_05335 (NagZ) [UYZ69484.1]
GH23
  LP122_04815 [UYZ69398.1]
  LP122_01815 [UYZ68869.1]
  LP122_05130 [UYZ69452.1]
GH23+CBM50+CBM50+CBM50+CBM50+CBM50+CBM50
  LP122_03710 [UYZ69199.1]
GH103
  LP122_11845 [UYZ68417.1]
  LP122_07700 [UYZ67672.1]
GT2
  LP122_00590 [UYZ68651.1]
GT2+GT2
  LP122_00580 [UYZ68649.1]
  LP122_05985 [UYZ69598.1]
GT4
  LP122_05975 [UYZ69596.1]
  LP122_05955 (fragment) [UYZ69592.1]
  LP122_06700 [UYZ67486.1]
GT19
  LP122_09645 [UYZ68019.1]
GT25
  LP122_05970 [UYZ69595.1]
  LP122_05980 (fragment) [UYZ69597.1]
GT28
  LP122_02940 (MurG) [UYZ69067.1]
GT30
  LP122_03435 [UYZ69154.1]
GT32
  LP122_05965 [UYZ69594.1]
GT51
  LP122_09530 [UYZ68001.1]
  LP122_04830 (MrcB) [UYZ69401.1]
  LP122_08080 (MtgA) [UYZ69669.1]
GT107+GT107
  LP122_00760 [UYZ68684.1]
GT119
  LP122_06885 (RodA) [UYZ67522.1]
  LP122_10385 [UYZ68155.1]
CE11
  LP122_01910 (LpxC) [UYZ69619.1]
CBM50
  LP122_12495 [UYZ68536.1]
  LP122_02645 [UYZ69011.1]
  LP122_10775 (VgrG) [UYZ68225.1]
  LP122_06035 [UYZ69605.1]
  LP122_01160 (LysM) [UYZ68757.1]
CBM50+CBM50+GH19
  LP122_10520 [UYZ68178.1]
CBM50+CBM50+GH73
  LP122_10490 [UYZ68173.1]